Thiamine diphosphate biosynthesis in Lactiplantibacillus garii

Class: Cofactor biosynthesis. Proteins placed by automatic annotation (unreviewed entries).

Sub-pathway: 4-methyl-5-(2-phosphoethyl)-thiazole from 5-(2-hydroxyethyl)-4-methylthiazole
Step 1 of 1: hydroxyethylthiazole kinase (EC 2.7.1.50). Genes: thiM (D1831_05085, A0A3R8J7W0)
  5-(2-hydroxyethyl)-4-methylthiazole + ATP = 4-methyl-5-(2-phosphooxyethyl)-thiazole + ADP + H(+) [RHEA:24212]

Sub-pathway: thiamine phosphate from 4-amino-2-methyl-5-diphosphomethylpyrimidine and 4-methyl-5-(2-phosphoethyl)-thiazole
Step 1 of 1: thiamine phosphate synthase (EC 2.5.1.3). Genes: thiE (D1831_05075, A0A3R8J8C6)
  2-(2-carboxy-4-methylthiazol-5-yl)ethyl phosphate + 4-amino-2-methyl-5-(diphosphooxymethyl)pyrimidine + 2 H(+) = thiamine phosphate + CO2 + diphosphate [RHEA:47848]
  2-[(2R,5Z)-2-carboxy-4-methylthiazol-5(2H)-ylidene]ethyl phosphate + 4-amino-2-methyl-5-(diphosphooxymethyl)pyrimidine + 2 H(+) = thiamine phosphate + CO2 + diphosphate [RHEA:47844]
  4-methyl-5-(2-phosphooxyethyl)-thiazole + 4-amino-2-methyl-5-(diphosphooxymethyl)pyrimidine + H(+) = thiamine phosphate + diphosphate [RHEA:22328]

Not placed at a step:
Member: tRNA uracil 4-sulfurtransferase (EC 2.8.1.4). Genes: thiI (D1831_04150, A0A426D950)
  [ThiI sulfur-carrier protein]-S-sulfanyl-L-cysteine + a uridine in tRNA + 2 reduced [2Fe-2S]-[ferredoxin] + ATP + H(+) = [ThiI sulfur-carrier protein]-L-cysteine + a 4-thiouridine in tRNA + 2 oxidized [2Fe-2S]-[ferredoxin] + AMP + diphosphate [RHEA:24176]
  [ThiS sulfur-carrier protein]-C-terminal Gly-Gly-AMP + S-sulfanyl-L-cysteinyl-[cysteine desulfurase] + AH2 = [ThiS sulfur-carrier protein]-C-terminal-Gly-aminoethanethioate + L-cysteinyl-[cysteine desulfurase] + A + AMP + 2 H(+) [RHEA:43340]
